MapMan bin: DNA damage response > DNA damage sensing and signalling > DNA damage response regulator (SOG1)
Species: Brassica napus
Database: MapMan bin assignment (PLAZA 5.0)
Identifier: 14.1.2
Parent bin: DNA damage response > DNA damage sensing and signalling

Genes assigned to this bin (4):
A07p12680, A09p39660, C05p24860, C07p18870
